A KEGG organism pathway
Organism: Capricornis sumatraensis (Sumatran serow) (Eukaryotes > Animals > Mammals > Artiodactyla)
Genes are placed on KEGG's reference pathway by orthology. The organism may not use every step.

Interactions and regulation (reference wiring, genes placed by orthology):
Key: -> activation, -| inhibition, => induced expression, =| repressed expression, --- binding, -+- dissociation, ..> indirect effect, -/- lost interaction, ... state change.
CDH1 -> CTNNB1
CTNNB1 is linked to CTNNA1/CTNNA3/CTNNA2 and ARHGAP10 (relation type not given)
ARHGAP10 -> ACTB/ACTG1
CBL ubiquitinates MET
MET phosphorylates GAB1
GAB1 -> PIK3R3 group (PIK3R3, PIK3R2, PIK3R1, PIK3CB, PIK3CA, PIK3CD); CRK/CRKL
PIK3R3 group -> CDC42
CDC42 -> WASL
WASL -> ACTR2 group (ACTR2, ACTR3, ACTR3B, ARPC5L, ARPC5, ARPC4, ARPC3, ARPC1A, ARPC1B, ARPC2)
ACTR2 group -> ACTB/ACTG1
CRK/CRKL -> DOCK1
DOCK1 -> RAC1
RAC1 -> WASF1/WASF2/138096593 [WASF2]
WASF1/WASF2/138096593 [WASF2] -> ACTR2 group
SRC -> HCLS1/CTTN; PTK2
HCLS1/CTTN -> DNM1/DNM3/DNM2
PTK2 -> BCAR1
BCAR1 phosphorylates PXN
PXN -> ACTB/ACTG1
FN1 -> ITGA5/ITGB1
ITGA5/ITGB1 -> ILK
ILK phosphorylates PXN
ARHGEF26 -> RHOG/138071289 [RHOG]
RHOG/138071289 [RHOG] -> ELMO1/ELMO2/ELMO3
ELMO1/ELMO2/ELMO3 -> DOCK1
RHOA -> ACTB/ACTG1
VCL -> ACTB/ACTG1

Genes:
PIK3CB (138077632): phosphatidylinositol-4,5-bisphosphate 3-kinase catalytic subunit alpha/beta/delta [K00922; EC 2.7.1.153]
PIK3CA (138078664): phosphatidylinositol-4,5-bisphosphate 3-kinase catalytic subunit alpha/beta/delta [K00922; EC 2.7.1.153]
PIK3CD (138090579): phosphatidylinositol-4,5-bisphosphate 3-kinase catalytic subunit alpha/beta/delta [K00922; EC 2.7.1.153]
DNM1 (138077790): dynamin 1/3 [K01528; EC 3.6.5.5]
DNM3 (138090859): dynamin 1/3 [K01528; EC 3.6.5.5]
CTNNB1 (138087350): catenin beta 1 [K02105]
PIK3R3 (138072990): phosphoinositide-3-kinase regulatory subunit alpha/beta/delta [K02649]
PIK3R2 (138085299): phosphoinositide-3-kinase regulatory subunit alpha/beta/delta [K02649]
PIK3R1 (138094606): phosphoinositide-3-kinase regulatory subunit alpha/beta/delta [K02649]
RAC1 (138077173): Ras-related C3 botulinum toxin substrate 1 [K04392]
CDC42 (138077154): cell division control protein 42 [K04393]
CRK (138083061): C-crk adapter molecule crk [K04438]
CRKL (138093678): C-crk adapter molecule crk [K04438]
RHOA (138086902): Ras homolog gene family, member A [K04513]
CLTA (138080936): clathrin light chain A [K04644]
CLTB (138085466): clathrin light chain B [K04645]
CLTC (138084224): clathrin heavy chain [K04646]
CBL (138092565): E3 ubiquitin-protein ligase CBL [K04707; EC 2.3.2.27]
MET (138079844): proto-oncogene tyrosine-protein kinase Met [K05099; EC 2.7.10.1]
CDH1 (138096386): cadherin 1, type 1, E-cadherin [K05689]
CTNNA1 (138085778): catenin alpha [K05691]
CTNNA3 (138087050): catenin alpha [K05691]
CTNNA2 (138092417): catenin alpha [K05691]
ACTB (138076561): actin beta/gamma 1 [K05692]
ACTG1 (138084736): actin beta/gamma 1 [K05692]
VCL (138086975): vinculin [K05700]
SRC (138091867): tyrosine-protein kinase Src [K05704; EC 2.7.10.2]
FN1 (138076732): fibronectin 1 [K05717]
ITGB1 (138091723): integrin beta 1 [K05719]
PTK2 (138088546): focal adhesion kinase 1 [K05725; EC 2.7.10.2]
BCAR1 (138095932): breast cancer anti-estrogen resistance 1 [K05726]
WASF2 (138075460): WAS protein family, member 2 [K05748]
138096593: WAS protein family, member 2 [K05748]
WASF1 (138089787): WAS protein family, member 1 [K05753]
ARPC5L (138082739): actin related protein 2/3 complex, subunit 5 [K05754]
ARPC5 (138090424): actin related protein 2/3 complex, subunit 5 [K05754]
ARPC4 (138087564): actin related protein 2/3 complex, subunit 4 [K05755]
ARPC3 (138093742): actin related protein 2/3 complex, subunit 3 [K05756]
ARPC1A (138076667): actin related protein 2/3 complex, subunit 1A/1B [K05757]
ARPC1B (138077002): actin related protein 2/3 complex, subunit 1A/1B [K05757]
ARPC2 (138075410): actin related protein 2/3 complex, subunit 2 [K05758]
PXN (138093884): paxillin [K05760]
HCLS1 (138080015): cortactin [K06106]
CTTN (138084197): cortactin [K06106]
ILK (138092361): integrin-linked kinase [K06272; EC 2.7.11.1]
CAV1 (138079854): caveolin 1 [K06278]
SHC1 (138074137): SHC-transforming protein 1 [K06279]
ITGA5 (138077769): integrin alpha 5 [K06484]
138071289: Ras homolog gene family, member G [K07863]
RHOG (138092081): Ras homolog gene family, member G [K07863]
GAB1 (138093757): GRB2-associated-binding protein 1 [K09593]
ELMO1 (138079814): engulfment and cell motility protein 1 [K12366]
CAV2 (138080017): caveolin 2 [K12958]
CAV3 (138087602): caveolin 3 [K12959]
DOCK1 (138070153): dedicator of cytokinesis protein 1 [K13708]
MAD2L2 (138090551): mitotic spindle assembly checkpoint protein MAD2B [K13728]
ARHGAP10 (138093727): Rho GTPase-activating protein 10 [K13736]
SEPTIN1 (138076155): septin 1 [K13737]
CD2AP (138097926): CD2-associated protein [K13738]
ARHGEF26 (138083271): Rho guanine nucleotide exchange factor 26 [K13744]
SEPTIN12 (138076112): septin 3/9/12 [K16938]
SEPTIN3 (138077980): septin 3/9/12 [K16938]
SEPTIN9 (138084336): septin 3/9/12 [K16938]
SEPTIN6 (138071272): septin 6/8/11 [K16939]
SEPTIN11 (138081982): septin 6/8/11 [K16939]
SEPTIN8 (138085911): septin 6/8/11 [K16939]
SEPTIN2 (138073221): septin 2 [K16942]
ACTR2 (138078989): actin-related protein 2 [K17260]
SHC2 (138085991): SHC-transforming protein 2 [K17447]
SHC3 (138081300): SHC-transforming protein 3 [K17448]
SHC4 (138073913): SHC-transforming protein 4 [K17449]
ACTR3 (138075385): actin-related protein 3 [K18584]
ACTR3B (138079667): actin-related protein 3 [K18584]
ELMO2 (138091218): engulfment and cell motility protein 2 [K18985]
ELMO3 (138096044): engulfment and cell motility protein 3 [K19241]
DNM2 (138085430): dynamin 2 [K23484; EC 3.6.5.5]
WASL (138079849): neural Wiskott-Aldrich syndrome protein [K23612]

The pathway described above: Bacterial invasion of epithelial cells - Capricornis sumatraensis (Sumatran serow)
KEGG pathway csum05100
Class: Human Diseases > Infectious disease: bacterial
